Heme O biosynthesis in Nostoc sphaeroides CCNUC1

Class: Porphyrin-containing compound metabolism. Proteins placed by automatic annotation (unreviewed entries).

Sub-pathway: heme O from protoheme
Step 1 of 1: heme o synthase (EC 2.5.1.141). Genes: ctaB (GXM_06145, A0A5P8W7Y3)
  heme b + (2E,6E)-farnesyl diphosphate + H2O = Fe(II)-heme o + diphosphate [RHEA:28070]
